DTTP biosynthesis in Cytobacillus dafuensis

Class: Pyrimidine metabolism. Proteins placed by automatic annotation (unreviewed entries).

Member: thymidylate synthase (EC 2.1.1.45). Genes: thyA (FSZ17_14330, A0A5B8Z7V2)
  dUMP + (6R)-5,10-methylene-5,6,7,8-tetrahydrofolate = 7,8-dihydrofolate + dTMP [RHEA:12104]
